Organism: Chitinophaga barathri. Proteins placed by automatic annotation (unreviewed entries).

Sub-pathway: glycine from L-threonine
Step 2 of 2: glycine C-acetyltransferase (EC 2.3.1.29). Genes: kbl (EG028_16515, A0A3N4M9P6)
  glycine + acetyl-CoA = (2S)-2-amino-3-oxobutanoate + CoA [RHEA:20736]

Pathway: L-threonine degradation via oxydo-reductase pathway (amino-acid degradation) in Chitinophaga barathri.
